Organism: Botrytis tulipae. Proteins placed by automatic annotation (unreviewed entries).

Sub-pathway: 2-hydroxy-3-oxobutyl phosphate from D-ribulose 5-phosphate
Step 1 of 1: 3,4-dihydroxy-2-butanone-4-phosphate synthase (EC 4.1.99.12). Genes: BTUL_0090g00350 (A0A4Z1EIJ6)
  D-ribulose 5-phosphate = (2S)-2-hydroxy-3-oxobutyl phosphate + formate + H(+) [RHEA:18457]

Sub-pathway: riboflavin from 2-hydroxy-3-oxobutyl phosphate and 5-amino-6-(D-ribitylamino)uracil
Step 1 of 2: 6,7-dimethyl-8-ribityllumazine synthase (EC 2.5.1.78). Genes: BTUL_0007g00860 (A0A4Z1FBN4)
  (2S)-2-hydroxy-3-oxobutyl phosphate + 5-amino-6-(D-ribitylamino)uracil = 6,7-dimethyl-8-(1-D-ribityl)lumazine + phosphate + 2 H2O + H(+) [RHEA:26152]

Pathway: riboflavin biosynthesis (cofactor biosynthesis) in Botrytis tulipae.
